Lipoprotein biosynthesis (diacylglyceryl transfer) in Zoogloea dura

Class: Protein modification. Proteins placed by automatic annotation (unreviewed entries).

Member: phosphatidylglycerol--prolipoprotein diacylglyceryl transferase (EC 2.5.1.145). Genes: lgt (HHL15_18620, A0A848GBJ2)
  L-cysteinyl-[prolipoprotein] + a 1,2-diacyl-sn-glycero-3-phospho-(1'-sn-glycerol) = an S-1,2-diacyl-sn-glyceryl-L-cysteinyl-[prolipoprotein] + sn-glycerol 1-phosphate + H(+) [RHEA:56712]
